A KEGG organism pathway
Organism: Phlebotomus papatasi (Eukaryotes > Animals > Insects > Diptera)
The steps and any description are KEGG's general ones. This genome's genes are matched to them by orthology.
Only part of this genome's gene assignments is listed here.

Reactions
* myo-Inositol + CDP-diacylglycerol => 1-Phosphatidyl-D-myo-inositol. CDP-diacylglycerol + myo-Inositol <=> CMP + 1-Phosphatidyl-D-myo-inositol (R01802, EC 2.7.8.11). Catalysed by CDP-diacylglycerol--inositol 3-phosphatidyltransferase: Pis (129809730).
* 1-Phosphatidyl-D-myo-inositol => 1,2-Diacyl-sn-glycerol + Inositol 1-phosphate. 1-Phosphatidyl-D-myo-inositol + H2O <=> Inositol 1-phosphate + 1,2-Diacyl-sn-glycerol (R03332, EC 3.1.4.11). Catalysed by phosphatidylinositol phospholipase C, gamma-1: sl (129809655); phosphatidylinositol phospholipase C, beta: Plc21C (129807149); phosphatidylinositol phospholipase C, epsilon: 129800021.
* 1,2-Diacyl-sn-glycerol => Phosphatidate. ATP + 1,2-Diacyl-sn-glycerol <=> ADP + Phosphatidate (R02240, EC 2.7.1.107). Catalysed by diacylglycerol kinase (ATP): 129798567, Dgkepsilon (129800473), Dgk (129804880), rdgA (129808115), 129810185.
* Phosphatidate => CDP-diacylglycerol. CTP + Phosphatidate <=> Diphosphate + CDP-diacylglycerol (R01799, EC 2.7.7.41). Catalysed by phosphatidate cytidylyltransferase: Cds (129801698), 129802609.
* 1-Phosphatidyl-D-myo-inositol => 1-Phosphatidyl-1D-myo-inositol 4-phosphate. ATP + 1-Phosphatidyl-D-myo-inositol <=> ADP + 1-Phosphatidyl-1D-myo-inositol 4-phosphate (R03361, EC 2.7.1.67). Catalysed by phosphatidylinositol 4-kinase A: Pi4KIIIalpha (129803088); phosphatidylinositol 4-kinase type 2: Pi4KIIalpha (129809479); phosphatidylinositol 4-kinase B: fwd (129804240).
* 1-Phosphatidyl-1D-myo-inositol 4-phosphate => 1-Phosphatidyl-D-myo-inositol 4,5-bisphosphate. ATP + 1-Phosphatidyl-1D-myo-inositol 4-phosphate <=> ADP + 1-Phosphatidyl-D-myo-inositol 4,5-bisphosphate (R03469, EC 2.7.1.68). Catalysed by 1-phosphatidylinositol-4-phosphate 5-kinase: PIP5K59B (129804752).
* 1-Phosphatidyl-D-myo-inositol 4,5-bisphosphate => D-myo-Inositol 1,4,5-trisphosphate + 1,2-Diacyl-sn-glycerol. 1-Phosphatidyl-D-myo-inositol 4,5-bisphosphate + H2O <=> D-myo-Inositol 1,4,5-trisphosphate + 1,2-Diacyl-sn-glycerol (R03435, EC 3.1.4.11). Catalysed by phosphatidylinositol phospholipase C, gamma-1: sl; phosphatidylinositol phospholipase C, beta: Plc21C; phosphatidylinositol phospholipase C, epsilon: 129800021.
* D-myo-Inositol 1,4,5-trisphosphate => 1D-myo-Inositol 1,4-bisphosphate. D-myo-Inositol 1,4,5-trisphosphate + H2O <=> 1D-myo-Inositol 1,4-bisphosphate + Orthophosphate (R03394, EC 3.1.3.56). Catalysed by inositol polyphosphate 5-phosphatase INPP5A: 5PtaseI (129805472).
* 1D-myo-Inositol 1,4-bisphosphate => myo-Inositol 4-phosphate. 1D-myo-Inositol 1,3,4-trisphosphate + H2O <=> D-myo-Inositol 3,4-bisphosphate + Orthophosphate (R03427, EC 3.1.3.57). Catalysed by inositol polyphosphate 1-phosphatase: Ipp (129809892).
* D-myo-Inositol 1,4,5-trisphosphate => 1D-myo-Inositol 1,3,4,5-tetrakisphosphate. ATP + D-myo-Inositol 1,4,5-trisphosphate <=> ADP + 1D-myo-Inositol 1,3,4,5-tetrakisphosphate (R03433, EC 2.7.1.127). Catalysed by 1D-myo-inositol-triphosphate 3-kinase: IP3K1 (129807932).
* 1D-myo-Inositol 1,3,4,5-tetrakisphosphate => 1D-myo-Inositol 1,3,4-trisphosphate. 1D-myo-Inositol 1,3,4,5-tetrakisphosphate + H2O <=> 1D-myo-Inositol 1,3,4-trisphosphate + Orthophosphate (R03430, EC 3.1.3.56). Catalysed by inositol polyphosphate 5-phosphatase INPP5A: 5PtaseI.
* 1D-myo-Inositol 1,3,4-trisphosphate => D-myo-Inositol 3,4-bisphosphate. 1D-myo-Inositol 1,4-bisphosphate + H2O <=> myo-Inositol 4-phosphate + Orthophosphate (R03393, EC 3.1.3.57). Catalysed by inositol polyphosphate 1-phosphatase: Ipp.
* 1D-myo-Inositol 1,3,4,6-tetrakisphosphate => 1D-myo-Inositol 1,3,4,5,6-pentakisphosphate. ATP + 1D-myo-Inositol 1,3,4,6-tetrakisphosphate <=> ADP + 1D-myo-Inositol 1,3,4,5,6-pentakisphosphate (R03478, EC 2.7.1.140). Catalysed by inositol-polyphosphate multikinase: 129800259.
* 1D-myo-Inositol 1,3,4,5,6-pentakisphosphate => Phytic acid. Phytic acid + ADP <=> 1D-myo-Inositol 1,3,4,5,6-pentakisphosphate + ATP (R05202, EC 2.7.1.158). Catalysed by inositol-pentakisphosphate 2-kinase: Ipk1 (129806923).
* Phytic acid => 1-Diphosinositol pentakisphosphate. ATP + Phytic acid <=> ADP + 1-Diphosinositol pentakisphosphate (R05799, EC 2.7.4.24). Catalysed by inositol-hexakisphosphate/diphosphoinositol-pentakisphosphate 1-kinase: l(1)G0196 (129806972).
* 1-Diphosinositol pentakisphosphate => 1D-myo-Inositol 1,5-bis(diphosphate) 2,3,4,6-tetrakisphosphate. ATP + 1-Diphosinositol pentakisphosphate <=> ADP + 1D-myo-Inositol 1,5-bis(diphosphate) 2,3,4,6-tetrakisphosphate (R10548, EC 2.7.4.21). Catalysed by inositol-hexakisphosphate 5-kinase: Ip6k (129803342).
* Phytic acid => 5-PP-InsP5. ATP + Phytic acid <=> ADP + 5-PP-InsP5 (R09087, EC 2.7.4.21). Catalysed by inositol-hexakisphosphate 5-kinase: Ip6k.
* 5-PP-InsP5 => 1D-myo-Inositol 1,5-bis(diphosphate) 2,3,4,6-tetrakisphosphate. ATP + 5-PP-InsP5 <=> ADP + 1D-myo-Inositol 1,5-bis(diphosphate) 2,3,4,6-tetrakisphosphate (R08964, EC 2.7.4.24). Catalysed by inositol-hexakisphosphate/diphosphoinositol-pentakisphosphate 1-kinase: l(1)G0196.
* 1D-myo-Inositol 1,3,4-trisphosphate => D-myo-Inositol 1,3-bisphosphate. 1D-myo-Inositol 1,3,4-trisphosphate + H2O <=> D-myo-Inositol 1,3-bisphosphate + Orthophosphate (R10950, EC 3.1.3.66). Catalysed by inositol polyphosphate-4-phosphatase: 129807473.
* 1D-myo-Inositol 1,3,4,5-tetrakisphosphate => 1D-myo-Inositol 1,3,4,5,6-pentakisphosphate. ATP + 1D-myo-Inositol 1,3,4,5-tetrakisphosphate <=> ADP + 1D-myo-Inositol 1,3,4,5,6-pentakisphosphate (R10953, EC 2.7.1.151). Catalysed by inositol-polyphosphate multikinase: 129800259.
* D-myo-Inositol 1,4,5-trisphosphate => 1D-myo-Inositol 1,4,5,6-tetrakisphosphate. ATP + D-myo-Inositol 1,4,5-trisphosphate <=> ADP + 1D-myo-Inositol 1,4,5,6-tetrakisphosphate (R05800, EC 2.7.1.151). Catalysed by inositol-polyphosphate multikinase: 129800259.
* 1D-myo-Inositol 1,4,5,6-tetrakisphosphate => 1D-myo-Inositol 1,3,4,5,6-pentakisphosphate. ATP + 1D-myo-Inositol 1,4,5,6-tetrakisphosphate <=> ADP + 1D-myo-Inositol 1,3,4,5,6-pentakisphosphate (R05801, EC 2.7.1.151). Catalysed by inositol-polyphosphate multikinase: 129800259.
* 1-Phosphatidyl-D-myo-inositol 4,5-bisphosphate => 1-Phosphatidyl-1D-myo-inositol 4-phosphate. 1-Phosphatidyl-D-myo-inositol 4,5-bisphosphate + H2O <=> 1-Phosphatidyl-1D-myo-inositol 4-phosphate + Orthophosphate (R04404, EC 3.1.3.36). Catalysed by inositol polyphosphate 5-phosphatase INPP5B/F: Ocrl (129806246); inositol polyphosphate 5-phosphatase INPP5E: INPP5E (129801361); synaptojanin: Synj (129807143).
* 1-Phosphatidyl-1D-myo-inositol 4-phosphate => 1-Phosphatidyl-1D-myo-inositol 3,4-bisphosphate. ATP + 1-Phosphatidyl-1D-myo-inositol 4-phosphate <=> ADP + 1-Phosphatidyl-1D-myo-inositol 3,4-bisphosphate (R05795, EC 2.7.1.154). Catalysed by phosphatidylinositol-4-phosphate 3-kinase: Pi3K68D (129802984); phosphoinositide-3-kinase regulatory subunit alpha/beta/delta: Pi3K21B (129803225).
* 1-Phosphatidyl-1D-myo-inositol 3,4-bisphosphate => 1-Phosphatidyl-1D-myo-inositol 3-phosphate. D-myo-Inositol 3,4-bisphosphate + H2O <=> 1D-myo-Inositol 3-phosphate + Orthophosphate (R04372, EC 3.1.3.66). Catalysed by inositol polyphosphate-4-phosphatase: 129807473.
* 1-Phosphatidyl-1D-myo-inositol 3-phosphate => 1-Phosphatidyl-D-myo-inositol. 1-Phosphatidyl-1D-myo-inositol 3-phosphate + H2O <=> 1-Phosphatidyl-D-myo-inositol + Orthophosphate (R03363, EC 3.1.3.67). Catalysed by phosphatidylinositol-3,4,5-trisphosphate 3-phosphatase and dual-specificity protein phosphatase PTEN: Pten (129805570).
* 1-Phosphatidyl-D-myo-inositol => 1-Phosphatidyl-1D-myo-inositol 3-phosphate. ATP + 1-Phosphatidyl-D-myo-inositol <=> ADP + 1-Phosphatidyl-1D-myo-inositol 3-phosphate (R03362, EC 2.7.1.137, 2.7.1.154). Catalysed by phosphatidylinositol 3-kinase: Pi3K59F (129809423); phosphatidylinositol-4-phosphate 3-kinase: Pi3K68D; phosphoinositide-3-kinase regulatory subunit alpha/beta/delta: Pi3K21B.
* 1-Phosphatidyl-1D-myo-inositol 3-phosphate => 1-Phosphatidyl-1D-myo-inositol 3,5-bisphosphate. ATP + 1-Phosphatidyl-1D-myo-inositol 3-phosphate <=> ADP + 1-Phosphatidyl-1D-myo-inositol 3,5-bisphosphate (R05802, EC 2.7.1.150). Catalysed by 1-phosphatidylinositol-3-phosphate 5-kinase: fab1 (129804412).
* 1-Phosphatidyl-1D-myo-inositol 3,5-bisphosphate => 1-Phosphatidyl-1D-myo-inositol 5-phosphate. 1-Phosphatidyl-1D-myo-inositol 3,5-bisphosphate + H2O <=> 1-Phosphatidyl-1D-myo-inositol 5-phosphate + Orthophosphate (R10928, EC 3.1.3.95). Catalysed by myotubularin-related protein 1/2: mtm (129806908); myotubularin-related protein 3/4: 129804613; myotubularin-related protein 6/7/8: Mtmr6 (129801053); myotubularin-related protein 14: EDTP (129798189).
* 1-Phosphatidyl-D-myo-inositol 4,5-bisphosphate => Phosphatidylinositol-3,4,5-trisphosphate. ATP + 1-Phosphatidyl-D-myo-inositol 4,5-bisphosphate <=> ADP + Phosphatidylinositol-3,4,5-trisphosphate (R04545, EC 2.7.1.153). Catalysed by phosphatidylinositol-4,5-bisphosphate 3-kinase catalytic subunit alpha/beta/delta: Pi3K92E (129804305); phosphoinositide-3-kinase regulatory subunit alpha/beta/delta: Pi3K21B.
* Phosphatidylinositol-3,4,5-trisphosphate => 1-Phosphatidyl-D-myo-inositol 4,5-bisphosphate. Phosphatidylinositol-3,4,5-trisphosphate + H2O <=> 1-Phosphatidyl-D-myo-inositol 4,5-bisphosphate + Orthophosphate (R04513, EC 3.1.3.67). Catalysed by phosphatidylinositol-3,4,5-trisphosphate 3-phosphatase and dual-specificity protein phosphatase PTEN: Pten.
* 1-Phosphatidyl-D-myo-inositol 4,5-bisphosphate => 1-Phosphatidyl-1D-myo-inositol 5-phosphate. 1-Phosphatidyl-D-myo-inositol 4,5-bisphosphate + H2O <=> 1-Phosphatidyl-1D-myo-inositol 5-phosphate + Orthophosphate (R08981, EC 3.1.3.78). Catalysed by phosphatidylinositol-4,5-bisphosphate 4-phosphatase: 129801302.
* Phosphatidylinositol-3,4,5-trisphosphate => 1-Phosphatidyl-1D-myo-inositol 3,4-bisphosphate. Phosphatidylinositol-3,4,5-trisphosphate + H2O <=> 1-Phosphatidyl-1D-myo-inositol 3,4-bisphosphate + Orthophosphate (R09827, EC 3.1.3.36). Catalysed by inositol polyphosphate 5-phosphatase INPP5B/F: Ocrl; inositol polyphosphate 5-phosphatase INPP5E: INPP5E; synaptojanin: Synj.
* 1-Phosphatidyl-1D-myo-inositol 4-phosphate => 1,2-Diacyl-sn-glycerol + 1D-myo-Inositol 1,4-bisphosphate. 1-Phosphatidyl-1D-myo-inositol 4-phosphate + H2O <=> 1D-myo-Inositol 1,4-bisphosphate + 1,2-Diacyl-sn-glycerol (R10952, EC 3.1.4.11). Catalysed by phosphatidylinositol phospholipase C, gamma-1: sl; phosphatidylinositol phospholipase C, beta: Plc21C; phosphatidylinositol phospholipase C, epsilon: 129800021.
* 1-Phosphatidyl-1D-myo-inositol 4-phosphate => 1-Phosphatidyl-D-myo-inositol. 1-Phosphatidyl-1D-myo-inositol 4-phosphate + H2O <=> 1-Phosphatidyl-D-myo-inositol + Orthophosphate (R11680, EC 3.1.3.-). Catalysed by phosphatidylinositol 4-phosphatase: Sac1 (129805543); phosphatidylinositol 4-phosphatase: sp3 (129799826).
* 1-Phosphatidyl-D-myo-inositol => 1-Phosphatidyl-1D-myo-inositol 5-phosphate. ATP + 1-Phosphatidyl-D-myo-inositol <=> ADP + 1-Phosphatidyl-1D-myo-inositol 5-phosphate (R10951, EC 2.7.1.150). Catalysed by 1-phosphatidylinositol-3-phosphate 5-kinase: fab1.

Other genes on the map
* 129809448: calmodulin-A [K02183]
* Pkc53E (129802068): protein kinase C, brain isozyme isoform X1 [K02677; EC 2.7.11.13]
* Itpr (129800496): inositol 1,4,5-triphosphate receptor type 1 [K04958]
* 129806440: Golgi-resident PAP phosphatase [K15759; EC 3.1.3.7]

The pathway described above: Phosphatidylinositol signaling system - Phlebotomus papatasi
KEGG pathway ppap04070
Class: Environmental Information Processing > Signal transduction
